1-deoxy-D-xylulose 5-phosphate biosynthesis in Palleronia pelagia

Class: Metabolic intermediate biosynthesis. Proteins placed by automatic annotation (unreviewed entries).

Sub-pathway: 1-deoxy-D-xylulose 5-phosphate from D-glyceraldehyde 3-phosphate and pyruvate
Step 1 of 1: 1-deoxy-D-xylulose-5-phosphate synthase (EC 2.2.1.7). Genes: dxs (SAMN04488011_103425, A0A1H8FQW8)
  D-glyceraldehyde 3-phosphate + pyruvate + H(+) = 1-deoxy-D-xylulose 5-phosphate + CO2 [RHEA:12605]
